# Protein biosynthesis > organelle machinery > plastidial ribosome > plastidial ribosome-associated proteins > ribosome biogenesis factor (CGL20)

Organism: Oryza brachyantha
Source: MapMan bin assignment (PLAZA 5.0)

Genes assigned to this bin (1):
- LOC102707937 (cell surface glycoprotein 1-like)

Identifier: 17.7.2.3.5
Parent bin: Protein biosynthesis > organelle machinery > plastidial ribosome > plastidial ribosome-associated proteins
